Organism: Rodentolepis nana. Proteins placed by automatic annotation (unreviewed entries).

Sub-pathway: AMP from IMP
Step 1 of 2: adenylosuccinate synthase (EC 6.3.4.4). Genes: HNAJ_LOCUS8020 (A0A0R3TLB9)
  IMP + L-aspartate + GTP = N(6)-(1,2-dicarboxyethyl)-AMP + GDP + phosphate + 2 H(+) [RHEA:15753]
Step 2 of 2: adenylosuccinate lyase (EC 4.3.2.2). Genes: HNAJ_LOCUS1377 (A0A0R3T321)
  (2S)-2-[5-amino-1-(5-phospho-beta-D-ribosyl)imidazole-4-carboxamido]succinate = 5-amino-1-(5-phospho-beta-D-ribosyl)imidazole-4-carboxamide + fumarate [RHEA:23920]
  N(6)-(1,2-dicarboxyethyl)-AMP = fumarate + AMP [RHEA:16853]

Pathway: AMP biosynthesis via de novo pathway (purine metabolism) in Rodentolepis nana.
